Pathway: Porphyrin metabolism - Candidatus Kinetoplastidibacterium crithidiae TCC036E
KEGG pathway kct00860
Organism: Candidatus Kinetoplastidibacterium crithidiae TCC036E (Prokaryotes > Bacteria > Betaproteobacteria > Kinetoplastidibacterium)
Derived from the reference map by orthology, which does not show that the pathway is active here.
Class: Metabolism > Metabolism of cofactors and vitamins

Heme biosynthesis, plants and bacteria, glutamate => heme (module M00121, complete in this genome):
(1) L-Glutamate => L-Glutamyl-tRNA(Glu). tRNA(Glu) + L-Glutamate + ATP <=> L-Glutamyl-tRNA(Glu) + Diphosphate + AMP (R05578, EC 6.1.1.17). Catalysed by glutamyl-tRNA synthetase: CDEE_0044.
(2) L-Glutamyl-tRNA(Glu) => (S)-4-Amino-5-oxopentanoate. L-Glutamyl-tRNA(Glu) + NADPH + H+ <=> (S)-4-Amino-5-oxopentanoate + tRNA(Glu) + NADP+ (R04109, EC 1.2.1.70). Catalysed by glutamyl-tRNA reductase: CDEE_0290.
(3) (S)-4-Amino-5-oxopentanoate => 5-Aminolevulinate. 5-Aminolevulinate <=> (S)-4-Amino-5-oxopentanoate (R02272, EC 5.4.3.8). Catalysed by glutamate-1-semialdehyde 2,1-aminomutase: CDEE_0060.
(4) 5-Aminolevulinate => Porphobilinogen. 2 5-Aminolevulinate <=> Porphobilinogen + 2 H2O (R00036, EC 4.2.1.24). Catalysed by porphobilinogen synthase: CDEE_0156.
(5) Porphobilinogen => Hydroxymethylbilane. 4 Porphobilinogen + H2O <=> Hydroxymethylbilane + 4 Ammonia (R00084, EC 2.5.1.61). Catalysed by hydroxymethylbilane synthase: CDEE_0452.
(6) Hydroxymethylbilane => Uroporphyrinogen III. Hydroxymethylbilane <=> Uroporphyrinogen III + H2O (R03165, EC 4.2.1.75). Catalysed by uroporphyrinogen-III synthase: CDEE_0454.
(7) Uroporphyrinogen III => Coproporphyrinogen III. Uroporphyrinogen III <=> Coproporphyrinogen III + 4 CO2 (R03197, EC 4.1.1.37). Catalysed by uroporphyrinogen decarboxylase: CDEE_0274.
(8) Coproporphyrinogen III => Protoporphyrinogen IX. Coproporphyrinogen III + Oxygen <=> Protoporphyrinogen IX + 2 CO2 + 2 H2O (R03220, EC 1.3.3.3). Catalysed by coproporphyrinogen III oxidase: CDEE_0442.
(9) Protoporphyrinogen IX => Protoporphyrin. Protoporphyrinogen IX + 3 Acceptor <=> Protoporphyrin + 3 Reduced acceptor (R12605, EC 1.3.99.-). Catalysed by protoporphyrinogen IX oxidase: CDEE_0730.
(10) Protoporphyrin => Heme. Protoporphyrin + Fe2+ <=> Heme + 2 H+ (R00310, EC 4.98.1.1). Catalysed by protoporphyrin/coproporphyrin ferrochelatase: CDEE_0835.

Further reactions:
* Coproporphyrin III => Fe-coproporphyrin III. Fe-coproporphyrin III + 2 H+ <=> Coproporphyrin III + Fe2+ (R11329, EC 4.99.1.9). Catalysed by protoporphyrin/coproporphyrin ferrochelatase: CDEE_0835.
* Uroporphyrinogen I => Coproporphyrinogen I. Uroporphyrinogen I <=> Coproporphyrinogen I + 4 CO2 (R04972, EC 4.1.1.37). Catalysed by uroporphyrinogen decarboxylase: CDEE_0274.

Modules complete in this genome:
* Heme biosynthesis, plants and bacteria, glutamate => heme (M00121)
